Coenzyme A biosynthesis in Rathayibacter toxicus

Class: Cofactor biosynthesis. Proteins placed by automatic annotation (unreviewed entries).

Sub-pathway: CoA from (R)-pantothenate
Step 1 of 5: pantothenate kinase (EC 2.7.1.33). Genes: coaA (VT73_03940, A0A0C5BDA4)
  (R)-pantothenate + ATP = (R)-4'-phosphopantothenate + ADP + H(+) [RHEA:16373]
Step 3 of 5: phosphopantothenoylcysteine decarboxylase (EC 4.1.1.36); phosphopantothenate--cysteine ligase (CTP) (EC 6.3.2.5). Genes: coaBC (VT73_06435, A0A0U1PSI3)
  N-[(R)-4-phosphopantothenoyl]-L-cysteine + H(+) = (R)-4'-phosphopantetheine + CO2 [RHEA:16793]
  (R)-4'-phosphopantothenate + L-cysteine + CTP = N-[(R)-4-phosphopantothenoyl]-L-cysteine + CMP + diphosphate + H(+) [RHEA:19397]
Step 4 of 5: pantetheine-phosphate adenylyltransferase (EC 2.7.7.3). Genes: coaD (VT73_10525, A0A0C5BFG2)
  (R)-4'-phosphopantetheine + ATP + H(+) = 3'-dephospho-CoA + diphosphate [RHEA:19801]
Step 5 of 5: dephospho-CoA kinase (EC 2.7.1.24). Genes: coaE (VT73_06650, A0A0C5BF92)
  3'-dephospho-CoA + ATP = ADP + CoA + H(+) [RHEA:18245]
